Oxidative phosphorylation in Triticum aestivum

Class: Energy metabolism. Proteins placed by automatic annotation (unreviewed entries).

Member: cytochrome-c oxidase (EC 7.1.1.9). Genes: cox1-1 (F2VQK8), cox1 (Q332N8), TraesCS2B02G265500 (A0A3B6C522), TraesCS2D02G230000 (A0A3B6DBA3), TraesCS3A02G080400 (A0A3B6EAU3), TraesCS3B02G067000 (A0A3B6FGU9), TraesCS3B02G173600 (A0A3B6FNE0), TraesCS3D02G226900 (A0A3B6GWE3), TraesCS4B02G147000 (A0A3B6IPZ4), TraesCS4B02G270900 (A0A3B6IX10), TraesCS5A02G470200 (A0A3B6KSC1), TraesCS5D02G079700 (A0A3B6MKB5), TraesCS6D02G261800 (A0A3B6QHC9), TraesCS6D02G261600 (A0A3B6QK93), TraesCS7A02G098100 (A0A3B6R8Y3), TraesCS7A02G098500 (A0A3B6R9E5), TraesCS7A02G164800 (A0A3B6RF26), TraesCS7A02G237800 (A0A3B6RHK0), TraesCS7B02G176000 (A0A3B6SGI6), TraesCSU02G151300 (A0A3B6U2G2), LOC123184695 (A0A3B6U780), TraesCSU02G268400 (A0A3B6U9L3)
  4 Fe(II)-[cytochrome c] + O2 + 8 H(+)(in) = 4 Fe(III)-[cytochrome c] + 2 H2O + 4 H(+)(out) [RHEA:11436]
